MapMan bin: Vesicle trafficking > post-Golgi trafficking > vacuolar protein sorting > lytic vacuole sorting receptor (VSR)
Species: Magnolia biondii
Database: MapMan bin assignment (PLAZA 5.0)
Identifier: 22.3.3.1
Parent bin: Vesicle trafficking > post-Golgi trafficking > vacuolar protein sorting

Genes assigned to this bin (4):
MBI15_g01606_MAGBIO, MBI15_g36473_MAGBIO, MBI16_g35585_MAGBIO, MBI18_g32819_MAGBIO
